# Chloroalkane and chloroalkene degradation - Sphingobacterium spiritivorum
KEGG pathway sspi00625
Organism: Sphingobacterium spiritivorum (Prokaryotes > Bacteria > Bacteroidota > Sphingobacterium)
The steps and any description are KEGG's general ones. This genome's genes are matched to them by orthology.
Class: Metabolism > Xenobiotics biodegradation and metabolism

## Reactions
- Chloroacetaldehyde => Chloroacetic acid. Chloroacetaldehyde + NAD+ + H2O <=> Chloroacetic acid + NADH + H+ (R05286, EC 1.2.1.3). Catalysed by aldehyde dehydrogenase (NAD+): I6J01_08790.
- trans-3-Chloro-2-propene-1-ol => trans-3-Chloroallyl aldehyde. trans-3-Chloro-2-propene-1-ol + NAD+ <=> trans-3-Chloroallyl aldehyde + NADH + H+ (R05233, EC 1.1.1.1). Catalysed by alcohol dehydrogenase, propanol-preferring: adhP (I6J01_04955).
- trans-3-Chloroallyl aldehyde => trans-3-Chloroacrylic acid. trans-3-Chloroallyl aldehyde + H2O <=> trans-3-Chloroacrylic acid + 2 H+ (R05237, EC 1.2.1.3). Catalysed by aldehyde dehydrogenase (NAD+): I6J01_08790.
- cis-3-Chloro-2-propene-1-ol => cis-3-Chloroallyl aldehyde. cis-3-Chloro-2-propene-1-ol + NAD+ <=> cis-3-Chloroallyl aldehyde + NADH + H+ (R05234, EC 1.1.1.1). Catalysed by alcohol dehydrogenase, propanol-preferring: adhP.
- cis-3-Chloroallyl aldehyde => cis-3-Chloroacrylic acid. cis-3-Chloroallyl aldehyde + H2O <=> cis-3-Chloroacrylic acid + 2 H+ (R05238, EC 1.2.1.3). Catalysed by aldehyde dehydrogenase (NAD+): I6J01_08790.
